Organism: Caenispirillum salinarum AK4. Proteins placed by automatic annotation (unreviewed entries).

Sub-pathway: XMP from IMP
Step 1 of 1: IMP dehydrogenase (EC 1.1.1.205). Genes: guaB (C882_0513, K9HKW9)
  IMP + NAD(+) + H2O = XMP + NADH + H(+) [RHEA:11708]

Pathway: XMP biosynthesis via de novo pathway (purine metabolism) in Caenispirillum salinarum AK4.
